L-methionine biosynthesis via de novo pathway in Haloarcula limicola

Class: Amino-acid biosynthesis. Proteins placed by automatic annotation (unreviewed entries).

Sub-pathway: L-homoserine from L-aspartate
Step 1 of 3: aspartate kinase (EC 2.7.2.4). Genes: KTS45_15815 (A0A8J7Y7T4)
  L-aspartate + ATP = 4-phospho-L-aspartate + ADP [RHEA:23776]

Sub-pathway: O-acetyl-L-homoserine from L-homoserine
Step 1 of 1: homoserine O-acetyltransferase (EC 2.3.1.31). Genes: metX (KTS45_14515, A0A8J7Y7E0)
  L-homoserine + acetyl-CoA = O-acetyl-L-homoserine + CoA [RHEA:13701]

Not placed at a step:
Other members. Genes: KTS45_08225 (A0A8J8C384)
